Sulfur metabolism - Chondrocystis sp. NIES-4102
KEGG pathway chon00920
Organism: Chondrocystis sp. NIES-4102 (Prokaryotes > Bacteria > Cyanobacteriota > Chondrocystis)
Derived from the reference map by orthology, which does not show that the pathway is active here.
Class: Metabolism > Energy metabolism

Assimilatory sulfate reduction, sulfate => H2S (module M00176, complete in this genome):
1. Sulfate <=> Adenylyl sulfate. ATP + Sulfate <=> Diphosphate + Adenylyl sulfate (R00529, EC 2.7.7.4). Catalysed by sulfate adenylyltransferase: sat (NIES4102_37050).
2. Adenylyl sulfate => 3'-Phosphoadenylyl sulfate. ATP + Adenylyl sulfate <=> ADP + 3'-Phosphoadenylyl sulfate (R00509, EC 2.7.1.25). Catalysed by adenylylsulfate kinase: NIES4102_12620.
3. 3'-Phosphoadenylyl sulfate => Sulfite. Thioredoxin + 3'-Phosphoadenylyl sulfate <=> Thioredoxin disulfide + Sulfite + Adenosine 3',5'-bisphosphate (R02021, EC 1.8.4.8). Catalysed by phosphoadenosine phosphosulfate reductase: NIES4102_22590, NIES4102_33030.
4. Sulfite <=> Hydrogen sulfide. Hydrogen sulfide + 6 Oxidized ferredoxin + 3 H2O <=> Sulfite + 6 Reduced ferredoxin + 6 H+ (R00859, EC 1.8.7.1). Catalysed by sulfite reductase (ferredoxin): NIES4102_35150.

Cysteine biosynthesis, serine => cysteine (module M00021, complete in this genome):
1. L-Serine => O-Acetyl-L-serine. L-Serine + Acetyl-CoA <=> O-Acetyl-L-serine + CoA (R00586, EC 2.3.1.30). Catalysed by serine O-acetyltransferase: NIES4102_01280, NIES4102_01290, NIES4102_12460, NIES4102_38320.
2. O-Acetyl-L-serine + Hydrogen sulfide => L-Cysteine. O-Acetyl-L-serine + Hydrogen sulfide <=> L-Cysteine + Acetate (R00897, EC 2.5.1.47). Catalysed by cysteine synthase: cysK (NIES4102_02310), NIES4102_19350.

Further reactions:
- Sulfate <=> Adenylyl sulfate. ADP + Sulfate <=> Orthophosphate + Adenylyl sulfate (R00530, EC 2.7.7.5). Catalysed by sulfate adenylyltransferase (ADP) / ATP adenylyltransferase: NIES4102_34520.
- 3'-Phosphoadenylyl sulfate => Adenylyl sulfate. 3'-Phosphoadenylyl sulfate + H2O <=> Adenylyl sulfate + Orthophosphate (R00508, EC 3.1.3.7). Catalysed by 3'(2'), 5'-bisphosphate nucleotidase: cysQ (NIES4102_26990).
- Hydrogen sulfide => Polysulfide. n Hydrogen sulfide + n Quinone <=> Polysulfide + n Hydroquinone (R10152, EC 1.8.5.4). Catalysed by sulfide:quinone oxidoreductase: NIES4102_29270.
- Methanethiol => Hydrogen sulfide. Methanethiol + Oxygen + H2O <=> Hydrogen sulfide + Formaldehyde + Hydrogen peroxide (R01851, EC 1.8.3.4). Catalysed by methanethiol oxidase: NIES4102_12490.
- Thiosulfate => Sulfite. Thiosulfate + Cyanide ion <=> Sulfite + Thiocyanate (R01931, EC 2.8.1.1). Catalysed by thiosulfate/3-mercaptopyruvate sulfurtransferase: NIES4102_20080.
- Alkanesulfonate => Sulfite. Alkanesulfonate + Reduced FMN + Oxygen <=> Aldehyde + FMN + Sulfite + H2O (R07210, EC 1.14.14.5). Catalysed by FMN reductase: NIES4102_12390; alkanesulfonate monooxygenase: NIES4102_12430.
- Dimethyl sulfone => Methanesulfonic acid. Dimethyl sulfone + 2 Reduced FMN + 2 Oxygen <=> Methanesulfonic acid + Formaldehyde + 2 FMN + 2 H2O (R10203, EC 1.14.14.35). Catalysed by dimethylsulfone monooxygenase: NIES4102_12320.
- Methanesulfonic acid => Sulfite. Methanesulfonic acid + Reduced FMN + Oxygen <=> FMN + Sulfite + H2O + Formaldehyde (R10206, EC 1.14.14.34, 1.14.14.5). Catalysed by FMN reductase: NIES4102_12390; alkanesulfonate monooxygenase: NIES4102_12430.

Other genes on the map:
- NIES4102_07100: sulfate ABC transporter periplasmic sulfate-binding protein [K23163]
- NIES4102_07080: sulfate transport system permease protein [K02046]
- NIES4102_07070: sulfate ABC transporter, inner membrane subunit CysW [K02047]
- cysA (NIES4102_07060): sulfate/thiosulfate import ATP-binding protein cysA [K02045; EC 7.3.2.3]
- NIES4102_12440: aliphatic sulfonates ABC transporter substrate-binding protein [K15553]
- NIES4102_12410: binding-protein-dependent transport systems inner membrane component [K15554]
- NIES4102_12400: ABC transporter-related protein [K15555; EC 7.6.2.14]

Modules complete in this genome:
- Cysteine biosynthesis, serine => cysteine (M00021)
- Assimilatory sulfate reduction, sulfate => H2S (M00176)
